Cholesterol metabolism - Panthera tigris altaica (Amur tiger)
KEGG pathway ptg04979
Organism: Panthera tigris altaica (Amur tiger) (Eukaryotes > Animals > Mammals > Carnivora)
The steps and any description are KEGG's general ones. This genome's genes are matched to them by orthology.
Class: Organismal Systems > Digestive system

Cholesterol is an essential component of mammalian cell membranes as well as a precursor of bile acids, vitamin D and steroid hormones. Cholesterol homeostasis in humans is regulated by well-balanced mechanisms of intestinal uptake, endogenous synthesis, transport in lipoprotein particles, and biliary excretion. Its abnormal metabolism can lead to increased risk for various endocrine disorders and cardiovascular diseases.

Interactions and regulation (reference wiring, genes placed by orthology):
- Key: -> activation, -| inhibition, => induced expression, =| repressed expression, --- binding, -+- dissociation, ..> indirect effect, -/- lost interaction, ... state change.
- APOC2 -> LPL
- ABCA1 --- APOA1
- APOA1 -> LCAT
- APOC1/102958089 [APOC1] -> LCAT
- APOH -> LPL
- ANGPTL8 -> ANGPTL3/ANGPTL4
- ANGPTL3/ANGPTL4 -| LPL
- APOA1 --- ABCA1
- APOB --- SORT1; LDLR
- LDLRAP1 --- LDLR
- LRPAP1 -| LRP1/LRP2
- MYLIP ubiquitinates LDLR
- STARD3 --- VAPA/VAPB
- NPC1 --- OSBPL5
- STARD3 --- VDAC1/VDAC2/VDAC3
- VDAC1/VDAC2/VDAC3 --- TSPO2
- TSPO2 --- VDAC1/VDAC2/VDAC3
- VDAC1/VDAC2/VDAC3 --- STAR
- SORT1 --- APOB

Genes:
- 102958835: sterol 26-hydroxylase, mitochondrial [K00488; EC 1.14.15.15]
- 102949308: cholesterol 7-alpha-monooxygenase [K00489; EC 1.14.14.23]
- SOAT2 (102951570): sterol O-acyltransferase 2 [K00637; EC 2.3.1.26]
- SOAT1 (102951637): sterol O-acyltransferase 1 [K00637; EC 2.3.1.26]
- LCAT (102970547): lecithin-cholesterol acyltransferase [K00650; EC 2.3.1.43]
- LIPA (102951064): lipase A, lysosomal acid type [K01052; EC 3.1.1.13]
- LPL (102967736): lipoprotein lipase [K01059; EC 3.1.1.34]
- LRP1 (102951269): LDL receptor related protein 1 [K04550]
- ABCA1 (102960483): ATP-binding cassette, subfamily A (ABC1), member 1 [K05641]
- ABCB11 (102970847): ATP-binding cassette, subfamily B (MDR/TAP), member 11 [K05664]
- ABCG5 (102967763): ATP-binding cassette, subfamily G (WHITE), member 5 (sterolin 1) [K05683]
- ABCG8 (102952620): ATP-binding cassette, subfamily G (WHITE), member 8 (sterolin 2) [K05684]
- TSPO2 (102953600): translocator protein 2 [K05770]
- VDAC1 (102959401): voltage dependent anion channel 1 [K05862]
- VAPA (102972084): VAMP associated protein A [K06096]
- LRP2 (102966311): LDL receptor related protein 2 [K06233]
- CD36 (102953652): CD36 molecule [K06259]
- APOA1 (107179465): apolipoprotein A1 [K08757]
- APOA2 (102957835): apolipoprotein A-II [K08758]
- APOC3 (102952151): apolipoprotein C-III [K08759]
- APOA4 (102951852): apolipoprotein A-IV [K08760]
- PLTP (102968739): phospholipid transfer protein [K08761]
- ANGPTL4 (102972018): angiopoietin-like 4 [K08767]
- MYLIP (102960086): myosin regulatory light chain interacting protein [K10637; EC 2.3.2.27]
- VAPB (102965615): VAMP associated protein B and C [K10707]
- NPC1 (102965157): Niemann-Pick C1 protein [K12385]
- SORT1 (102954219): sortilin 1 [K12388]
- LDLR (102949981): low density lipoprotein receptor [K12473]
- LDLRAP1 (102956770): low density lipoprotein receptor adaptor protein 1 [K12474]
- NPC2 (102961735): Niemann-Pick C2 protein [K13443]
- SCARB1 (102962792): scavenger receptor class B member 1 [K13885]
- NCEH1 (102963612): neutral cholesterol ester hydrolase 1 [K14349; EC 3.1.1.-]
- APOB (102969558): apolipoprotein B [K14462]
- VDAC2 (102951163): voltage dependent anion channel 2 [K15040]
- VDAC3 (102962706): voltage dependent anion channel 3 [K15041]
- STAR (102951054): steroidogenic acute regulatory protein, mitochondrial [K16931]
- APOH (102962980): beta-2-glycoprotein 1 [K17305]
- OSBPL5 (102956707): oxysterol binding protein like 5 [K20464]
- LIPC (102950001): lipase C, hepatic type [K22283; EC 3.1.1.3]
- LIPG (102967877): lipase G, endothelial type [K22284; EC 3.1.1.3]
- 102958089: apolipoprotein C-I [K22286]
- APOC1 (102972544): apolipoprotein C-I [K22286]
- APOC2 (102949268): apolipoprotein C-II [K22287]
- ANGPTL3 (102951518): angiopoietin-like 3 [K22288]
- ANGPTL8 (102964797): angiopoietin-like 8 [K22289]
- LRPAP1 (102960745): alpha-2-macroglobulin receptor-associated protein [K22290]
- STARD3 (102962830): StAR-related lipid transfer protein 3 [K22291]
